Coenzyme metabolism > tetrapyrrol biosynthesis > siroheme biosynthesis > uroporphyrinogen III methyltransferase
Sequoiadendron giganteum, MapMan bin assignment (PLAZA 5.0)

Identifier: 7.12.3.1
Parent bin: Coenzyme metabolism > tetrapyrrol biosynthesis > siroheme biosynthesis

Genes assigned to this bin (2):
- SEGI_02284
- SEGI_24059
